# AA57G00167 targets

Organism: Aethionema arabicum
Source: PlantRegMap
Method: promoter scan with the factor's binding motif, no further support

Genes with the motif in their promoter (711):
AA100G00005 AA1016G00001 AA101G00002 AA102G00090 AA102G00120 AA102G00181 AA102G00206 AA102G00231 AA102G00290 AA102G00291 AA102G00332 AA105G00022 AA105G00039 AA1063G00001 AA1063G00002 AA10G00032 AA10G00085 AA10G00096 AA10G00102 AA10G00144 AA10G00159 AA10G00207 AA10G00215 AA10G00261 AA10G00323
AA10G00333 AA10G00348 AA10G00410 AA10G00430 AA10G00449 AA113G00008 AA118G00025 AA118G00071 AA119G00023 AA11G00034 AA11G00038 AA11G00047 AA11G00070 AA11G00071 AA11G00140 AA1225G00001 AA122G00005 AA123G00037 AA123G00038 AA123G00039 AA123G00040 AA123G00041 AA123G00042 AA123G00043 AA123G00044
AA123G00045 AA123G00046 AA123G00047 AA123G00089 AA123G00104 AA123G00118 AA123G00133 AA123G00154 AA123G00171 AA123G00179 AA124G00014 AA124G00017 AA125G00006 AA12G00012 AA12G00058 AA12G00071 AA12G00087 AA12G00127 AA1305G00002 AA131G00024 AA131G00027 AA131G00054 AA131G00072 AA133G00004 AA134G00007
AA134G00008 AA1367G00002 AA138G00002 AA139G00006 AA13G00015 AA13G00065 AA13G00072 AA13G00087 AA13G00090 AA13G00091 AA13G00134 AA144G00004 AA145G00011 AA148G00004 AA149G00011 AA14G00063 AA14G00068 AA14G00069 AA14G00080 AA14G00081 AA15G00039 AA15G00072 AA15G00089 AA15G00098 AA15G00138
AA15G00261 AA15G00264 AA15G00279 AA161G00004 AA167G00004 AA168G00010 AA168G00036 AA16G00093 AA172G00003 AA172G00007 AA179G00004 AA17G00003 AA17G00023 AA17G00055 AA17G00056 AA17G00074 AA17G00130 AA183G00009 AA18G00162 AA18G00231 AA195G00001 AA198G00032 AA19G00045 AA19G00049 AA19G00097
AA19G00101 AA19G00105 AA19G00107 AA19G00137 AA19G00140 AA19G00193 AA19G00221 AA19G00233 AA19G00242 AA19G00318 AA19G00402 AA19G00455 AA19G00458 AA19G00480 AA1G00032 AA1G00047 AA1G00107 AA1G00115 AA1G00124 AA1G00142 AA1G00150 AA1G00166 AA204G00001 AA205G00010 AA206G00001
AA206G00002 AA209G00005 AA20G00035 AA20G00077 AA20G00078 AA20G00092 AA20G00093 AA20G00130 AA218G00009 AA21G00071 AA21G00193 AA21G00238 AA21G00265 AA21G00364 AA21G00371 AA21G00402 AA21G00424 AA21G00457 AA21G00461 AA21G00505 AA21G00506 AA21G00507 AA21G00508 AA2225G00001 AA224G00011
AA226G00007 AA228G00014 AA22G00017 AA22G00019 AA22G00076 AA239G00002 AA23G00018 AA23G00019 AA23G00048 AA23G00054 AA244G00004 AA244G00007 AA246G00015 AA247G00002 AA24G00013 AA24G00055 AA250G00001 AA2572G00001 AA25G00006 AA25G00009 AA25G00010 AA25G00015 AA25G00056 AA25G00066 AA25G00073
AA25G00075 AA25G00142 AA25G00160 AA25G00161 AA260G00008 AA26G00001 AA26G00060 AA26G00061 AA26G00099 AA26G00104 AA26G00138 AA26G00142 AA26G00148 AA26G00200 AA26G00206 AA26G00210 AA26G00254 AA26G00286 AA26G00315 AA26G00342 AA26G00343 AA26G00367 AA26G00384 AA26G00410 AA26G00499
AA26G00574 AA26G00579 AA26G00625 AA26G00762 AA26G00767 AA26G00806 AA26G00829 AA276G00002 AA27G00021 AA27G00050 AA27G00183 AA28G00025 AA28G00039 AA290G00006 AA294G00001 AA29G00017 AA29G00033 AA29G00065 AA29G00081 AA29G00173 AA29G00206 AA29G00207 AA29G00219 AA29G00263 AA29G00266
AA2G00001 AA2G00040 AA2G00066 AA2G00093 AA2G00098 AA2G00160 AA2G00167 AA2G00216 AA2G00224 AA30G00019 AA30G00061 AA30G00079 AA30G00080 AA30G00082 AA30G00133 AA30G00171 AA30G00215 AA30G00257 AA30G00267 AA30G00354 AA30G00368 AA312G00002 AA31G00020 AA31G00094 AA31G00217
AA31G00250 AA31G00318 AA31G00329 AA31G00330 AA31G00337 AA31G00345 AA31G00435 AA31G00439 AA31G00481 AA31G00483 AA31G00485 AA31G00522 AA31G00572 AA31G00576 AA31G00633 AA31G00637 AA31G00660 AA31G00709 AA31G00717 AA31G00728 AA31G00737 AA31G00785 AA31G00807 AA31G00808 AA31G00854
AA31G00873 AA31G00874 AA32G00001 AA32G00076 AA32G00077 AA32G00107 AA32G00112 AA32G00174 AA32G00185 AA32G00228 AA32G00245 AA32G00317 AA32G00326 AA32G00404 AA32G00436 AA32G00443 AA32G00459 AA32G00463 AA32G00474 AA32G00492 AA32G00528 AA32G00550 AA32G00563 AA32G00647 AA32G00669
AA32G00681 AA32G00727 AA32G00757 AA32G00791 AA32G00798 AA32G00802 AA32G00831 AA32G00832 AA32G00891 AA32G00901 AA32G00943 AA32G00991 AA32G01012 AA32G01014 AA32G01052 AA32G01083 AA32G01112 AA32G01214 AA32G01222 AA32G01225 AA331G00001 AA332G00001 AA33G00047 AA33G00048 AA33G00130
AA33G00139 AA33G00206 AA33G00220 AA33G00231 AA33G00282 AA33G00335 AA33G00336 AA341G00006 AA341G00007 AA345G00004 AA356G00004 AA35G00003 AA35G00041 AA35G00080 AA36G00043 AA37G00029 AA37G00031 AA37G00047 AA37G00076 AA37G00077 AA37G00078 AA37G00079 AA37G00101 AA37G00120 AA37G00137
AA37G00138 AA37G00142 AA383G00003 AA386G00002 AA389G00001 AA39G00046 AA39G00053 AA39G00090 AA39G00112 AA39G00123 AA39G00202 AA39G00204 AA39G00215 AA39G00241 AA39G00250 AA39G00251 AA39G00256 AA39G00271 AA39G00312 AA39G00314 AA39G00323 AA39G00327 AA39G00338 AA39G00363 AA39G00386
AA39G00407 AA39G00453 AA39G00458 AA39G00531 AA39G00561 AA39G00620 AA39G00638 AA39G00728 AA39G00731 AA39G00786 AA3G00022 AA3G00055 AA3G00066 AA3G00085 AA3G00091 AA3G00193 AA3G00199 AA3G00219 AA3G00226 AA3G00310 AA3G00311 AA3G00312 AA3G00313 AA40G00053 AA40G00067
AA40G00071 AA40G00134 AA40G00165 AA40G00187 AA40G00330 AA40G00390 AA40G00420 AA40G00430 AA40G00440 AA40G00441 AA40G00506 AA40G00554 AA40G00559 AA40G00609 AA40G00626 AA40G00650 AA40G00655 AA41G00004 AA41G00062 AA43G00051 AA43G00052 AA43G00053 AA43G00054 AA43G00055 AA43G00056
AA43G00057 AA43G00058 AA43G00100 AA447G00001 AA44G00003 AA44G00009 AA44G00027 AA44G00063 AA44G00191 AA44G00199 AA44G00200 AA44G00201 AA44G00210 AA44G00225 AA44G00259 AA44G00262 AA44G00271 AA44G00272 AA44G00274 AA44G00285 AA44G00359 AA44G00370 AA44G00401 AA44G00452 AA44G00499
AA44G00514 AA44G00522 AA44G00531 AA44G00568 AA44G00579 AA44G00602 AA44G00643 AA44G00671 AA44G00680 AA44G00684 AA459G00004 AA45G00026 AA462G00005 AA466G00004 AA46G00025 AA46G00028 AA46G00041 AA46G00060 AA46G00081 AA46G00091 AA46G00112 AA46G00173 AA46G00175 AA47G00018 AA47G00021
AA481G00002 AA482G00004 AA491G00001 AA491G00006 AA4G00020 AA4G00024 AA4G00025 AA4G00065 AA4G00075 AA4G00082 AA4G00104 AA4G00128 AA4G00129 AA4G00198 AA4G00222 AA4G00241 AA4G00266 AA4G00275 AA4G00327 AA50G00050 AA512G00001 AA52G00021 AA52G00053 AA53G00004 AA53G00024
AA53G00051 AA53G00203 AA53G00204 AA53G00210 AA53G00249 AA53G00275 AA53G00281 AA53G00336 AA53G00382 AA53G00387 AA53G00388 AA53G00411 AA53G00439 AA53G00442 AA53G00516 AA53G00518 AA53G00539 AA53G00548 AA53G00549 AA53G00558 AA53G00591 AA53G00617 AA53G00663 AA53G00854 AA53G00878
AA53G00879 AA53G00894 AA53G00914 AA53G01000 AA53G01001 AA53G01083 AA53G01091 AA53G01092 AA53G01112 AA53G01127 AA53G01260 AA53G01273 AA53G01343 AA53G01375 AA53G01376 AA53G01401 AA53G01415 AA54G00032 AA54G00055 AA54G00084 AA54G00093 AA54G00178 AA54G00184 AA54G00205 AA54G00300
AA54G00328 AA54G00431 AA55G00032 AA55G00074 AA56G00003 AA56G00042 AA56G00088 AA571G00005 AA57G00007 AA57G00130 AA57G00186 AA57G00189 AA57G00202 AA57G00218 AA57G00442 AA57G00443 AA58G00032 AA58G00033 AA598G00003 AA5G00004 AA5G00052 AA5G00057 AA5G00174 AA5G00194 AA5G00237
AA5G00238 AA5G00327 AA60G00020 AA60G00096 AA60G00142 AA60G00212 AA60G00230 AA60G00267 AA60G00280 AA61G00016 AA61G00053 AA61G00096 AA61G00129 AA61G00171 AA61G00191 AA61G00263 AA61G00333 AA61G00362 AA61G00364 AA61G00365 AA61G00441 AA61G00453 AA61G00468 AA61G00480 AA61G00497
AA61G00540 AA61G00679 AA61G00680 AA621G00003 AA622G00003 AA62G00012 AA62G00014 AA63G00030 AA641G00002 AA644G00002 AA64G00020 AA65G00032 AA65G00060 AA65G00120 AA65G00137 AA65G00151 AA65G00334 AA66G00016 AA66G00024 AA67G00028 AA69G00038 AA6G00008 AA6G00017 AA6G00040 AA6G00043
AA6G00217 AA6G00224 AA6G00242 AA6G00264 AA70G00018 AA72G00016 AA751G00003 AA753G00001 AA75G00012 AA76G00003 AA76G00021 AA79G00010 AA7G00053 AA7G00072 AA7G00126 AA819G00002 AA81G00026 AA82G00024 AA83G00007 AA84G00006 AA85G00006 AA87G00064 AA87G00065 AA87G00093 AA87G00146
AA87G00191 AA87G00350 AA87G00370 AA89G00048 AA8G00033 AA8G00089 AA8G00150 AA8G00162 AA8G00234 AA8G00253 AA8G00307 AA8G00353 AA90G00078 AA93G00031 AA93G00080 AA93G00117 AA93G00176 AA93G00217 AA93G00241 AA93G00261 AA93G00264 AA96G00004 AA96G00005 AA96G00028 AA96G00029
AA96G00034 AA96G00047 AA96G00119 AA96G00144 AA97G00027 AA99G00007 AA9G00002 AA9G00041 AA9G00042 AA9G00045 AA9G00109
